# Lus10010177.g targets

Organism: Linum usitatissimum
Source: PlantRegMap

Targets with a motif in a conserved element (164):
Lus10000315.g, Lus10000543.g, Lus10000692.g, Lus10000928.g, Lus10000973.g, Lus10002254.g, Lus10002396.g, Lus10002426.g, Lus10002810.g, Lus10002939.g, Lus10003040.g, Lus10003526.g, Lus10003631.g, Lus10004062.g, Lus10004212.g, Lus10004243.g, Lus10004252.g, Lus10004733.g, Lus10005065.g, Lus10005104.g, Lus10005157.g, Lus10005394.g, Lus10005850.g, Lus10005952.g, Lus10006067.g,
Lus10006238.g, Lus10006268.g, Lus10006492.g, Lus10007503.g, Lus10007660.g, Lus10007764.g, Lus10007888.g, Lus10007948.g, Lus10008116.g, Lus10008303.g, Lus10008589.g, Lus10009121.g, Lus10009181.g, Lus10009301.g, Lus10009386.g, Lus10009416.g, Lus10009660.g, Lus10010107.g, Lus10010505.g, Lus10011391.g, Lus10011465.g, Lus10011722.g, Lus10012305.g, Lus10012387.g, Lus10012929.g,
Lus10013180.g, Lus10013711.g, Lus10013773.g, Lus10013804.g, Lus10014423.g, Lus10014464.g, Lus10014942.g, Lus10015704.g, Lus10015799.g, Lus10015982.g, Lus10016732.g, Lus10017551.g, Lus10017723.g, Lus10018539.g, Lus10018603.g, Lus10018702.g, Lus10019059.g, Lus10019273.g, Lus10019344.g, Lus10019519.g, Lus10019817.g, Lus10019948.g, Lus10020286.g, Lus10020409.g, Lus10020661.g,
Lus10020864.g, Lus10021852.g, Lus10022073.g, Lus10022427.g, Lus10022868.g, Lus10023134.g, Lus10023288.g, Lus10023562.g, Lus10023659.g, Lus10023719.g, Lus10024515.g, Lus10024945.g, Lus10025515.g, Lus10026050.g, Lus10026302.g, Lus10026517.g, Lus10026535.g, Lus10026686.g, Lus10026729.g, Lus10026956.g, Lus10027321.g, Lus10027377.g, Lus10027538.g, Lus10027753.g, Lus10028301.g,
Lus10028523.g, Lus10028595.g, Lus10028746.g, Lus10029167.g, Lus10029219.g, Lus10029356.g, Lus10029466.g, Lus10029881.g, Lus10029990.g, Lus10030257.g, Lus10030275.g, Lus10030773.g, Lus10030883.g, Lus10030962.g, Lus10031321.g, Lus10031709.g, Lus10031892.g, Lus10033826.g, Lus10034025.g, Lus10034038.g, Lus10034487.g, Lus10034504.g, Lus10034728.g, Lus10034977.g, Lus10035332.g,
Lus10035710.g, Lus10036226.g, Lus10036863.g, Lus10036948.g, Lus10037528.g, Lus10037809.g, Lus10037901.g, Lus10038119.g, Lus10038256.g, Lus10038412.g, Lus10038469.g, Lus10038518.g, Lus10038627.g, Lus10038977.g, Lus10039158.g, Lus10039159.g, Lus10039271.g, Lus10039300.g, Lus10039423.g, Lus10039506.g, Lus10039838.g, Lus10040192.g, Lus10040440.g, Lus10040448.g, Lus10040624.g,
Lus10040891.g, Lus10040940.g, Lus10041508.g, Lus10041614.g, Lus10041674.g, Lus10042066.g, Lus10042153.g, Lus10042367.g, Lus10042491.g, Lus10042618.g, Lus10042739.g, Lus10043208.g, Lus10043266.g, Lus10043361.g
